# External stimuli response > temperature > cold response > cold-responsive protein kinase (CRPK)

Organism: Allium sativum
Source: MapMan bin assignment (PLAZA 5.0)

Genes assigned to this bin (2):
- Asa7G04948
- Asa7G04958

Identifier: 26.4.3.3
Parent bin: External stimuli response > temperature > cold response
